Gut microbiome atlas model msp_0191: Pyrimidine metabolism
Organism: unclassified Butyricimonas (metagenomic species pangenome msp_0191)
42 reactions.
The model file names no subsystems; reactions are grouped by the subsystem or pathway that their identifiers have in BiGG, VMH, KEGG or MetaCyc, so a group may be only a fragment of its pathway.

1. Cytidine-5'-monophosphate phosphoribo(deoxyribo)hydrolase (rxn00362), EC 3.2.2.10
   H2O + CMP <-> ribose-5-phosphate + Cytosine  (cytosol)

2. Cytidine-5'-monophosphate phosphohydrolase (rxn00363), EC 3.1.3.5, 3.1.3.5
   H2O + CMP -> Phosphate + H+ + Cytidine  (cytosol)

3. ATP:cytidine 5'-phosphotransferase (rxn00365), EC 2.7.1.48
   ATP + Cytidine -> ADP + CMP  (cytosol)

4. UTP:cytidine 5'-phosphotransferase (rxn00368), EC 2.7.1.48
   UTP + Cytidine -> UDP + CMP  (cytosol)

5. GTP:cytidine 5'-phosphotransferase (rxn00369), EC 2.7.1.48
   GTP + Cytidine -> GDP + CMP  (cytosol)

6. ITP:cytidine 5'-phosphotransferase (rxn00707), EC 2.7.1.48
   ITP + Cytidine -> CMP + IDP  (cytosol)

7. Cytidine aminohydrolase (rxn01368), EC 3.5.4.5
   H2O + H+ + Cytidine -> NH3 + Uridine  (cytosol)

8. ATP:uridine 5'-phosphotransferase (rxn00709), EC 2.7.1.48
   ATP + Uridine -> ADP + UMP  (cytosol)

9. ATP:nucleoside-phosphate phosphotransferase (rxn00119), EC 2.7.4.4, 2.7.4.14, 2.7.4.22, 2.7.4.-
   ATP + UMP <-> ADP + UDP  (cytosol)

10. Uridine 5'-monophosphate phosphohydrolase (rxn00708), EC 3.1.3.5, 3.1.3.5
   H2O + UMP -> Phosphate + H+ + Uridine  (cytosol)

11. UTP:uridine 5'-phosphotransferase (rxn00712), EC 2.7.1.48
   UTP + Uridine -> UDP + UMP  (cytosol)

12. Orotidine-5'-phosphate carboxy-lyase (rxn00710), EC 4.1.1.23
   H+ + Orotidylic acid <-> CO2 + UMP  (cytosol)

13. GTP:uridine 5'-phosphotransferase (rxn00713), EC 2.7.1.48
   GTP + Uridine -> GDP + UMP  (cytosol)

14. ITP:uridine 5'-phosphotransferase (rxn00715), EC 2.7.1.48
   ITP + Uridine -> IDP + UMP  (cytosol)

15. Uridine:orthophosphate ribosyltransferase (rxn01366), EC 2.4.2.2, 2.4.2.3
   Phosphate + H+ + Uridine <-> Uracil + Ribose 1-phosphate  (cytosol)

16. UMP:pyrophosphate phosphoribosyltransferase (rxn00711), EC 2.4.2.9
   Uracil + PRPP -> PPi + UMP  (cytosol)

17. deoxyuridine:orthophosphate 2-deoxy-D-ribosyltransferase (rxn01799), EC 2.4.2.1, 2.4.2.4, 2.4.2.23, 2.4.2.2
   Phosphate + H+ + Deoxyuridine <-> Uracil + deoxyribose-1-phosphate  (cytosol)

18. dGTP:uridine 5'-phosphotransferase (rxn01370), EC 2.7.1.48
   dGTP + Uridine -> UMP + dGDP  (cytosol)

19. dUTP:uridine 5'-phosphotransferase (rxn01679), EC 2.7.1.48
   Uridine + dUTP -> UMP + dUDP  (cytosol)

20. dGTP:cytidine 5'-phosphotransferase (rxn01510), EC 2.7.1.48
   dGTP + Cytidine -> CMP + dGDP  (cytosol)

21. dUTP:cytidine 5'-phosphotransferase (rxn01706), EC 2.7.1.48
   dUTP + Cytidine -> CMP + dUDP  (cytosol)

22. ATP:CMP phosphotransferase (rxn00364), EC 2.7.4.14
   ATP + CMP <-> ADP + CDP  (cytosol)

23. UTP:ammonia ligase(ADP-forming) (rxn00410), EC 6.3.4.2
   ATP + NH3 + UTP <-> ADP + Phosphate + CTP + 2 H+  (cytosol)

24. UTP:ammonia ligase(ADP-forming) (rxn00412), EC 6.3.4.2
   H2O + ATP + L-Glutamine + UTP -> ADP + Phosphate + L-Glutamate + CTP + 2 H+  (cytosol)

25. Carbon-dioxide:L-glutamine amido-ligase (ADP-forming, (rxn00414), EC 6.3.5.5
   H2O + 2 ATP + L-Glutamine + H2CO3 -> 2 ADP + Phosphate + L-Glutamate + H+ + Carbamoylphosphate  (cytosol)

26. Carbamoyl-phosphate:L-aspartate carbamoyltransferase (rxn01018), EC 2.1.3.2
   L-Aspartate + Carbamoylphosphate -> Phosphate + 2 H+ + N-Carbamoyl-L-aspartate  (cytosol)

27. (S)-Dihydroorotate amidohydrolase (rxn01465), EC 3.5.2.3
   H2O + S-Dihydroorotate <-> H+ + N-Carbamoyl-L-aspartate  (cytosol)

28. ATP:dTMP phosphotransferase (rxn01513), EC 2.7.4.12, 2.7.4.9
   ATP + dTMP <-> ADP + dTDP  (cytosol)

29. Deoxycytidine aminohydrolase (rxn01800), EC 3.5.4.14, 3.5.4.5
   H2O + H+ + Deoxycytidine -> NH3 + Deoxyuridine  (cytosol)

30. ATP:deoxyuridine 5'-phosphotransferase (rxn01518), EC 2.7.1.21
   ATP + Deoxyuridine -> ADP + dUMP  (cytosol)

31. 5'-nucleotidase (dUMP) (rxn01521), EC 3.1.3.5, 3.1.3.5
   H2O + dUMP -> Phosphate + H+ + Deoxyuridine  (cytosol)

32. 2',3'-Cyclic UMP 3'-nucleotidohydrolase (rxn02522), EC 3.1.4.16
   H2O + 2',3'-Cyclic UMP -> 3'-UMP  (cytosol)

33. Uridine 3'-monophosphate phosphohydrolase (rxn01367), EC 3.1.3.6
   H2O + 3'-UMP -> Phosphate + H+ + Uridine  (cytosol)

34. 2',3'-Cyclic CMP 3'-nucleotidohydrolase (rxn02762), EC 3.1.4.16
   H2O + 2',3'-Cyclic CMP -> 3'-CMP  (cytosol)

35. Cytidine 3'-phosphate phosphohydrolase (rxn01704), EC 3.1.3.6
   H2O + 3'-CMP -> Phosphate + H+ + Cytidine  (cytosol)

36. Ribonucleotide reductase: UTP (rxn05236), EC 1.17.4.2
   UTP + trdrd -> H2O + dUTP + trdox  (cytosol)

37. dUTP nucleotidohydrolase (rxn01519), EC 3.6.1.19, 3.6.1.23
   H2O + dUTP -> PPi + dUMP  (cytosol)

38. TRDR (rxn05289), EC 1.6.4.5, 1.8.1.9
   NADP + trdrd -> NADPH + H+ + trdox  (cytosol)

39. 2'-Deoxyuridine 5'-diphosphate:oxidized-thioredoxin (rxn06075), EC 1.17.4.1
   UDP + trdrd -> H2O + dUDP + trdox  (cytosol)

40. (S)-Dihydroorotate:oxygen oxidoreductase (rxn01360), EC 1.3.3.1, 1.3.99.11
   O2 + S-Dihydroorotate -> H2O2 + Orotate  (cytosol)

41. (S)-Dihydroorotate:(acceptor) oxidoreductase (rxn01361), EC 1.3.1.14, 1.3.99.11, 1.3.3.2
   NADH + H+ + Orotate -> NAD + S-Dihydroorotate  (cytosol)

42. Orotidine-5'-phosphate:pyrophosphate phosphoribosyltransferase (rxn01362), EC 2.4.2.10
   PRPP + Orotate -> PPi + Orotidylic acid  (cytosol)